Methanolobus sediminis FTZ6

Carbohydrate-active enzymes of this genome, by CAZy family (locus or protein name [GenBank protein]).
Taxonomy ID: 3072978
Lineage: cellular organisms; Archaea; Methanobacteriati; Methanobacteriota; Stenosarchaea group; Methanomicrobia; Methanosarcinales; Methanosarcinaceae; Methanolobus
Glycoside Hydrolases (GH) in 7 proteins; GlycosylTransferases (GT) in 24 proteins; Auxiliary Activitys (AA) in 1 proteins

GH13 (1): RE474_01775 [WMW25474.1]
GH15 (2): RE474_01750 [WMW25469.1]; RE474_06425 [WMW26343.1]
GH57 (2): RE474_01735 [WMW25466.1]; RE474_01740 [WMW25467.1]
GH133 (1): RE474_01755 [WMW25470.1]
GH191 (1): RE474_02965 [WMW25700.1]
GT2 (6): RE474_09825 [WMW24386.1]; RE474_09435 [WMW24315.1]; RE474_09405 [WMW24309.1]; RE474_01545 [WMW25432.1]; RE474_01505 [WMW25424.1]; RE474_05660 (AglJ) [WMW26198.1]
GT3 (1): RE474_01705 [WMW26477.1]
GT4 (9): RE474_09815 [WMW24384.1]; RE474_01760 [WMW25471.1]; RE474_09395 [WMW24307.1]; RE474_09820 [WMW24385.1]; RE474_09425 [WMW24313.1]; RE474_09410 [WMW24310.1]; RE474_01715 [WMW25462.1]; RE474_01530 [WMW25429.1]; RE474_01535 [WMW25430.1]
GT11 (1): RE474_09400 [WMW24308.1]
GT35 (1): RE474_02055 (fragment) [WMW25526.1]
GT66 (2): RE474_09440 [WMW24316.1]; RE474_09780 [WMW24378.1]
GTnc (3): RE474_09795 [WMW24380.1]; RE474_09745 [WMW24372.1]; RE474_09755 [WMW24374.1]
GTnc+GTnc (1): RE474_09800 [WMW24381.1]
AA18 (1): RE474_10095 [WMW24435.1]